Fatty acid biosynthesis - Fructilactobacillus ixorae
KEGG pathway fix00061
Organism: Fructilactobacillus ixorae (Prokaryotes > Bacteria > Bacilli > Fructilactobacillus)
Projected from a reference pathway through KEGG orthologs, so not all of it need apply to this organism.
Class: Metabolism > Lipid metabolism

## Fatty acid biosynthesis, elongation (module M00083, complete in this genome)
1) Acetyl-[acyl-carrier protein] + Malonyl-[acyl-carrier protein] => Acetoacetyl-[acp]. Acetyl-[acyl-carrier protein] + Malonyl-[acyl-carrier protein] <=> Acetoacetyl-[acp] + CO2 + Acyl-carrier protein (R04355, EC 2.3.1.179). Catalysed by 3-oxoacyl-[acyl-carrier-protein] synthase II: fabF (M8332_00805).
2) Acetoacetyl-[acp] <=> (3R)-3-Hydroxybutanoyl-[acyl-carrier protein]. (3R)-3-Hydroxybutanoyl-[acyl-carrier protein] + NADP+ <=> Acetoacetyl-[acp] + NADPH + H+ (R04533, EC 1.1.1.100). Catalysed by 3-oxoacyl-[acyl-carrier protein] reductase: M8332_00800.
3) (3R)-3-Hydroxybutanoyl-[acyl-carrier protein] <=> But-2-enoyl-[acyl-carrier protein]. (3R)-3-Hydroxybutanoyl-[acyl-carrier protein] <=> But-2-enoyl-[acyl-carrier protein] + H2O (R04428, EC 4.2.1.59). Catalysed by 3-hydroxyacyl-[acyl-carrier-protein] dehydratase: fabZ (M8332_00780), M8332_00815.
4) But-2-enoyl-[acyl-carrier protein] <=> Butyryl-[acp]. Butyryl-[acp] + NAD+ <=> But-2-enoyl-[acyl-carrier protein] + NADH + H+ (R04429, EC 1.3.1.9). Catalysed by enoyl-[acyl-carrier protein] reductase I: fabI (M8332_00835); enoyl-[acyl-carrier protein] reductase II: M8332_05495. Alternatively: Butyryl-[acp] + NADP+ <=> But-2-enoyl-[acyl-carrier protein] + NADPH + H+ (R04430, EC 1.3.1.10). Catalysed by enoyl-[acyl-carrier protein] reductase I: fabI.
5) Butyryl-[acp] + Malonyl-[acyl-carrier protein] => 3-Oxohexanoyl-[acp]. Butyryl-[acp] + Malonyl-[acyl-carrier protein] <=> 3-Oxohexanoyl-[acp] + CO2 + Acyl-carrier protein (R04952, EC 2.3.1.179). Catalysed by 3-oxoacyl-[acyl-carrier-protein] synthase II: fabF.
6) 3-Oxohexanoyl-[acp] <=> (3R)-3-Hydroxyhexanoyl-[acyl-carrier protein]. (3R)-3-Hydroxyhexanoyl-[acyl-carrier protein] + NADP+ <=> 3-Oxohexanoyl-[acp] + NADPH + H+ (R04953, EC 1.1.1.100). Catalysed by 3-oxoacyl-[acyl-carrier protein] reductase: M8332_00800.
7) (3R)-3-Hydroxyhexanoyl-[acyl-carrier protein] <=> trans-Hex-2-enoyl-[acp]. (3R)-3-Hydroxyhexanoyl-[acyl-carrier protein] <=> trans-Hex-2-enoyl-[acp] + H2O (R04954, EC 4.2.1.59). Catalysed by 3-hydroxyacyl-[acyl-carrier-protein] dehydratase: fabZ, M8332_00815.
8) trans-Hex-2-enoyl-[acp] <=> Hexanoyl-[acp]. Hexanoyl-[acp] + NAD+ <=> trans-Hex-2-enoyl-[acp] + NADH + H+ (R04955, EC 1.3.1.9). Catalysed by enoyl-[acyl-carrier protein] reductase I: fabI; enoyl-[acyl-carrier protein] reductase II: M8332_05495. Alternatively: Hexanoyl-[acp] + NADP+ <=> trans-Hex-2-enoyl-[acp] + NADPH + H+ (R04956, EC 1.3.1.10). Catalysed by enoyl-[acyl-carrier protein] reductase I: fabI.
9) Hexanoyl-[acp] + Malonyl-[acyl-carrier protein] => 3-Oxooctanoyl-[acp]. Hexanoyl-[acp] + Malonyl-[acyl-carrier protein] <=> 3-Oxooctanoyl-[acp] + CO2 + Acyl-carrier protein (R04957, EC 2.3.1.179). Catalysed by 3-oxoacyl-[acyl-carrier-protein] synthase II: fabF.
10) 3-Oxooctanoyl-[acp] <=> (3R)-3-Hydroxyoctanoyl-[acyl-carrier protein]. (3R)-3-Hydroxyoctanoyl-[acyl-carrier protein] + NADP+ <=> 3-Oxooctanoyl-[acp] + NADPH + H+ (R04536, EC 1.1.1.100). Catalysed by 3-oxoacyl-[acyl-carrier protein] reductase: M8332_00800.
11) (3R)-3-Hydroxyoctanoyl-[acyl-carrier protein] <=> trans-Oct-2-enoyl-[acp]. (3R)-3-Hydroxyoctanoyl-[acyl-carrier protein] <=> trans-Oct-2-enoyl-[acp] + H2O (R04537, EC 4.2.1.59). Catalysed by 3-hydroxyacyl-[acyl-carrier-protein] dehydratase: fabZ, M8332_00815.
12) trans-Oct-2-enoyl-[acp] <=> Octanoyl-[acp]. Octanoyl-[acp] + NAD+ <=> trans-Oct-2-enoyl-[acp] + NADH + H+ (R04958, EC 1.3.1.9). Catalysed by enoyl-[acyl-carrier protein] reductase I: fabI; enoyl-[acyl-carrier protein] reductase II: M8332_05495. Alternatively: Octanoyl-[acp] + NADP+ <=> trans-Oct-2-enoyl-[acp] + NADPH + H+ (R04959, EC 1.3.1.10). Catalysed by enoyl-[acyl-carrier protein] reductase I: fabI.
13) Octanoyl-[acp] + Malonyl-[acyl-carrier protein] => 3-Oxodecanoyl-[acp]. Octanoyl-[acp] + Malonyl-[acyl-carrier protein] <=> 3-Oxodecanoyl-[acp] + CO2 + Acyl-carrier protein (R04960, EC 2.3.1.179). Catalysed by 3-oxoacyl-[acyl-carrier-protein] synthase II: fabF.
14) 3-Oxodecanoyl-[acp] <=> (3R)-3-Hydroxydecanoyl-[acyl-carrier protein]. (3R)-3-Hydroxydecanoyl-[acyl-carrier protein] + NADP+ <=> 3-Oxodecanoyl-[acp] + NADPH (R04534, EC 1.1.1.100). Catalysed by 3-oxoacyl-[acyl-carrier protein] reductase: M8332_00800.
15) (3R)-3-Hydroxydecanoyl-[acyl-carrier protein] <=> trans-Dec-2-enoyl-[acp]. (3R)-3-Hydroxydecanoyl-[acyl-carrier protein] <=> trans-Dec-2-enoyl-[acp] + H2O (R04535, EC 4.2.1.59). Catalysed by 3-hydroxyacyl-[acyl-carrier-protein] dehydratase: fabZ, M8332_00815.
16) trans-Dec-2-enoyl-[acp] <=> Decanoyl-[acp]. Decanoyl-[acp] + NAD+ <=> trans-Dec-2-enoyl-[acp] + NADH + H+ (R04961, EC 1.3.1.9). Catalysed by enoyl-[acyl-carrier protein] reductase I: fabI; enoyl-[acyl-carrier protein] reductase II: M8332_05495. Alternatively: Decanoyl-[acp] + NADP+ <=> trans-Dec-2-enoyl-[acp] + NADPH + H+ (R04962, EC 1.3.1.10). Catalysed by enoyl-[acyl-carrier protein] reductase I: fabI.
17) Decanoyl-[acp] + Malonyl-[acyl-carrier protein] => 3-Oxododecanoyl-[acp]. Decanoyl-[acp] + Malonyl-[acyl-carrier protein] <=> 3-Oxododecanoyl-[acp] + CO2 + Acyl-carrier protein (R04963, EC 2.3.1.179). Catalysed by 3-oxoacyl-[acyl-carrier-protein] synthase II: fabF.
18) 3-Oxododecanoyl-[acp] <=> (3R)-3-Hydroxydodecanoyl-[acyl-carrier protein]. (3R)-3-Hydroxydodecanoyl-[acyl-carrier protein] + NADP+ <=> 3-Oxododecanoyl-[acp] + NADPH + H+ (R04964, EC 1.1.1.100). Catalysed by 3-oxoacyl-[acyl-carrier protein] reductase: M8332_00800.
19) (3R)-3-Hydroxydodecanoyl-[acyl-carrier protein] <=> trans-Dodec-2-enoyl-[acp]. (3R)-3-Hydroxydodecanoyl-[acyl-carrier protein] <=> trans-Dodec-2-enoyl-[acp] + H2O (R04965, EC 4.2.1.59). Catalysed by 3-hydroxyacyl-[acyl-carrier-protein] dehydratase: fabZ, M8332_00815.
20) trans-Dodec-2-enoyl-[acp] <=> Dodecanoyl-[acyl-carrier protein]. Dodecanoyl-[acyl-carrier protein] + NAD+ <=> trans-Dodec-2-enoyl-[acp] + NADH + H+ (R04724, EC 1.3.1.9). Catalysed by enoyl-[acyl-carrier protein] reductase I: fabI; enoyl-[acyl-carrier protein] reductase II: M8332_05495. Alternatively: Dodecanoyl-[acyl-carrier protein] + NADP+ <=> trans-Dodec-2-enoyl-[acp] + NADPH + H+ (R04725, EC 1.3.1.10). Catalysed by enoyl-[acyl-carrier protein] reductase I: fabI.
21) Dodecanoyl-[acyl-carrier protein] + Malonyl-[acyl-carrier protein] => 3-Oxotetradecanoyl-[acp]. Dodecanoyl-[acyl-carrier protein] + Malonyl-[acyl-carrier protein] <=> 3-Oxotetradecanoyl-[acp] + CO2 + Acyl-carrier protein (R04726, EC 2.3.1.179). Catalysed by 3-oxoacyl-[acyl-carrier-protein] synthase II: fabF.
22) 3-Oxotetradecanoyl-[acp] <=> (3R)-3-Hydroxytetradecanoyl-[acyl-carrier protein]. (3R)-3-Hydroxytetradecanoyl-[acyl-carrier protein] + NADP+ <=> 3-Oxotetradecanoyl-[acp] + NADPH + H+ (R04566, EC 1.1.1.100). Catalysed by 3-oxoacyl-[acyl-carrier protein] reductase: M8332_00800.
23) (3R)-3-Hydroxytetradecanoyl-[acyl-carrier protein] <=> trans-Tetradec-2-enoyl-[acp]. (3R)-3-Hydroxytetradecanoyl-[acyl-carrier protein] <=> trans-Tetradec-2-enoyl-[acp] + H2O (R04568, EC 4.2.1.59). Catalysed by 3-hydroxyacyl-[acyl-carrier-protein] dehydratase: fabZ, M8332_00815.
24) trans-Tetradec-2-enoyl-[acp] <=> Tetradecanoyl-[acp]. Tetradecanoyl-[acp] + NAD+ <=> trans-Tetradec-2-enoyl-[acp] + NADH + H+ (R04966, EC 1.3.1.9). Catalysed by enoyl-[acyl-carrier protein] reductase I: fabI; enoyl-[acyl-carrier protein] reductase II: M8332_05495. Alternatively: Tetradecanoyl-[acp] + NADP+ <=> trans-Tetradec-2-enoyl-[acp] + NADPH + H+ (R04967, EC 1.3.1.10). Catalysed by enoyl-[acyl-carrier protein] reductase I: fabI.
25) Tetradecanoyl-[acp] + Malonyl-[acyl-carrier protein] => 3-Oxohexadecanoyl-[acp]. Tetradecanoyl-[acp] + Malonyl-[acyl-carrier protein] <=> 3-Oxohexadecanoyl-[acp] + CO2 + Acyl-carrier protein (R04968, EC 2.3.1.179). Catalysed by 3-oxoacyl-[acyl-carrier-protein] synthase II: fabF.
26) 3-Oxohexadecanoyl-[acp] <=> (3R)-3-Hydroxypalmitoyl-[acyl-carrier protein]. (3R)-3-Hydroxypalmitoyl-[acyl-carrier protein] + NADP+ <=> 3-Oxohexadecanoyl-[acp] + NADPH + H+ (R04543, EC 1.1.1.100). Catalysed by 3-oxoacyl-[acyl-carrier protein] reductase: M8332_00800.
27) (3R)-3-Hydroxypalmitoyl-[acyl-carrier protein] <=> trans-Hexadec-2-enoyl-[acp]. (3R)-3-Hydroxypalmitoyl-[acyl-carrier protein] <=> trans-Hexadec-2-enoyl-[acp] + H2O (R04544, EC 4.2.1.59). Catalysed by 3-hydroxyacyl-[acyl-carrier-protein] dehydratase: fabZ, M8332_00815.
28) trans-Hexadec-2-enoyl-[acp] <=> Hexadecanoyl-[acp]. Hexadecanoyl-[acp] + NAD+ <=> trans-Hexadec-2-enoyl-[acp] + NADH + H+ (R04969, EC 1.3.1.9). Catalysed by enoyl-[acyl-carrier protein] reductase I: fabI; enoyl-[acyl-carrier protein] reductase II: M8332_05495. Alternatively: Hexadecanoyl-[acp] + NADP+ <=> trans-Hexadec-2-enoyl-[acp] + NADPH + H+ (R04970, EC 1.3.1.10). Catalysed by enoyl-[acyl-carrier protein] reductase I: fabI.

## Fatty acid biosynthesis, initiation (module M00082, complete in this genome)
1) Acetyl-CoA <=> Malonyl-CoA. ATP + Acetyl-CoA + HCO3- <=> ADP + Orthophosphate + Malonyl-CoA (R00742, EC 6.4.1.2). Catalysed by acetyl-CoA carboxylase, biotin carboxylase subunit: M8332_00820; acetyl-CoA carboxylase carboxyl transferase subunit alpha: M8332_00830; acetyl-CoA carboxylase carboxyl transferase subunit beta: M8332_00825; acetyl-CoA carboxylase biotin carboxyl carrier protein: M8332_00810.
2) Malonyl-CoA => Malonyl-[acyl-carrier protein]. Malonyl-CoA + Acyl-carrier protein <=> CoA + Malonyl-[acyl-carrier protein] (R01626, EC 2.3.1.39). Catalysed by [acyl-carrier-protein] S-malonyltransferase: M8332_00795.
3) From the substrate of step 1: Acetyl-CoA => Acetyl-[acyl-carrier protein]. Reaction R01624. No gene is listed for this step.
4) Acetyl-[acyl-carrier protein] + Malonyl-[acyl-carrier protein] => Acetoacetyl-[acp]. Reaction R04355 (fabF), as in step 1 of module M00083.
  Alternative to steps 3-4: Acetyl-CoA + Malonyl-[acyl-carrier protein] => Acetoacetyl-[acp]. Acetyl-CoA + Malonyl-[acyl-carrier protein] <=> Acetoacetyl-[acp] + CoA + CO2 (R10707, EC 2.3.1.180). Catalysed by 3-oxoacyl-[acyl-carrier-protein] synthase III: M8332_00785.

## Further reactions
  Acyl-[acyl-carrier protein] + Malonyl-[acyl-carrier protein] => 3-Oxoacyl-[acyl-carrier protein]. Acyl-[acyl-carrier protein] + Malonyl-[acyl-carrier protein] <=> 3-Oxoacyl-[acyl-carrier protein] + CO2 + Acyl-carrier protein (R02768, EC 2.3.1.179). Catalysed by 3-oxoacyl-[acyl-carrier-protein] synthase II: fabF.
  3-Oxoacyl-[acyl-carrier protein] <=> (3R)-3-Hydroxyacyl-[acyl-carrier protein]. (3R)-3-Hydroxyacyl-[acyl-carrier protein] + NADP+ <=> 3-Oxoacyl-[acyl-carrier protein] + NADPH + H+ (R02767, EC 1.1.1.100). Catalysed by 3-oxoacyl-[acyl-carrier protein] reductase: M8332_00800.
  (3R)-3-Hydroxyacyl-[acyl-carrier protein] <=> trans-2,3-Dehydroacyl-[acyl-carrier protein]. (3R)-3-Hydroxyacyl-[acyl-carrier protein] <=> trans-2,3-Dehydroacyl-[acyl-carrier protein] + H2O (R10208, EC 4.2.1.59). Catalysed by 3-hydroxyacyl-[acyl-carrier-protein] dehydratase: fabZ, M8332_00815.
  trans-2,3-Dehydroacyl-[acyl-carrier protein] <=> Acyl-[acyl-carrier protein]. Acyl-[acyl-carrier protein] + NAD+ <=> trans-2,3-Dehydroacyl-[acyl-carrier protein] + NADH + H+ (R01403, EC 1.3.1.9). Catalysed by enoyl-[acyl-carrier protein] reductase I: fabI; enoyl-[acyl-carrier protein] reductase II: M8332_05495.
  trans-2,3-Dehydroacyl-[acyl-carrier protein] <=> Acyl-[acyl-carrier protein]. Acyl-[acyl-carrier protein] + NADP+ <=> trans-2,3-Dehydroacyl-[acyl-carrier protein] + NADPH + H+ (R01404, EC 1.3.1.10). Catalysed by enoyl-[acyl-carrier protein] reductase I: fabI.
  Hexadecanoyl-[acp] + Malonyl-[acyl-carrier protein] => 3-Oxostearoyl-[acp]. Hexadecanoyl-[acp] + Malonyl-[acyl-carrier protein] <=> 3-Oxostearoyl-[acp] + Acyl-carrier protein + CO2 (R07762, EC 2.3.1.179). Catalysed by 3-oxoacyl-[acyl-carrier-protein] synthase II: fabF.
  3-Oxostearoyl-[acp] <=> (3R)-3-Hydroxyoctadecanoyl-[acyl-carrier protein]. 3-Oxostearoyl-[acp] + NADPH + H+ <=> (3R)-3-Hydroxyoctadecanoyl-[acyl-carrier protein] + NADP+ (R07763, EC 1.1.1.100). Catalysed by 3-oxoacyl-[acyl-carrier protein] reductase: M8332_00800.
  (3R)-3-Hydroxyoctadecanoyl-[acyl-carrier protein] <=> (2E)-Octadecenoyl-[acp]. (3R)-3-Hydroxyoctadecanoyl-[acyl-carrier protein] <=> (2E)-Octadecenoyl-[acp] + H2O (R07764, EC 2.3.1.-, 4.2.1.-). Catalysed by 3-hydroxyacyl-[acyl-carrier-protein] dehydratase: fabZ, M8332_00815.
  (2E)-Octadecenoyl-[acp] <=> Octadecanoyl-[acyl-carrier protein]. (2E)-Octadecenoyl-[acp] + NADH + H+ <=> Octadecanoyl-[acyl-carrier protein] + NAD+ (R07765, EC 1.3.1.9). Catalysed by enoyl-[acyl-carrier protein] reductase I: fabI; enoyl-[acyl-carrier protein] reductase II: M8332_05495.

## Other genes on the map
  M8332_00740: acyl carrier protein [K02078]
  M8332_00790: acyl carrier protein [K02078]
  M8332_03360: acyl carrier protein [K02078]

## Modules complete in this genome
  Fatty acid biosynthesis, initiation (M00082)
  Fatty acid biosynthesis, elongation (M00083)
